One subsystem of EMBL GEMs Clostridium algidicarnis B3, a genome-scale metabolic model of Clostridium algidicarnis B3: 4 reactions and 3 genes.
The model file names no subsystems; reactions are grouped by the subsystem or pathway that their identifiers have in BiGG, VMH, KEGG or MetaCyc, so a group may be only a fragment of its pathway.

reaction | equation | compartment | EC | gene rule | PMID
R R  butanediol dehydrogenase | NAD+ + R R 2 3 Butanediol ⇌ H+ + NADH + R Acetoin | cytosol | 1.1.1.4 | BV55_RS0107385 [WP_029452193_1] | -
Butyrate kinase | ATP + Butyrate (n-C4:0) → ADP + Butanoyl phosphate | cytosol | 2.7.2.7 | buk [WP_029451332_1] | -
Phosphate butyryltransferase | Butanoyl-CoA + Phosphate ⇌ CoA + Butanoyl phosphate | cytosol | 2.3.1.19 | ptb [WP_029451333_1] | -
HCO3 equilibration reaction | CO2 + H2O ⇌ H+ + Bicarbonate | cytosol | 4.2.1.1 | none (spontaneous) | -

Subsystem: Butanoate metabolism